# Delftia acidovorans SPH-1

Carbohydrate-active enzymes of this genome, by CAZy family (locus or protein name [GenBank protein]).
Taxonomy ID: 398578
Lineage: cellular organisms; Bacteria; Pseudomonadati; Pseudomonadota; Betaproteobacteria; Burkholderiales; Comamonadaceae; Delftia; Delftia acidovorans
Glycoside Hydrolases (GH) in 21 proteins; GlycosylTransferases (GT) in 27 proteins; Carbohydrate Esterases (CE) in 3 proteins; Carbohydrate-Binding Modules (CBM) in 4 proteins

GH3
  Daci_5256 [ABX37885.1]
GH19
  Daci_3452 [ABX36088.1]
GH23
  Daci_5480 [ABX38109.1]
  Daci_5084 [ABX37713.1]
  Daci_4954 [ABX37583.1]
  Daci_4898 [ABX37527.1]
  Daci_1262 [ABX33906.1]
GH24
  Daci_4670 [ABX37299.1]
  Daci_3556 [ABX36190.1]
GH73
  Daci_0625 [ABX33271.1]
GH102
  Daci_0843 [ABX33489.1]
GH103
  Daci_2383 [ABX35021.1]
  Daci_2024 [ABX34664.1]
GH108
  Daci_4077 [ABX36708.1]
  Daci_1963 [ABX34603.1]
  Daci_1652 [ABX34295.1]
GH166+CE21
  Daci_5546 [ABX38175.1]
GHnc
  Daci_4167 [ABX36798.1]
  Daci_2640 [ABX35278.1]
  Daci_2606 [ABX35244.1]
  Daci_3387 [ABX36025.1]
GT2
  Daci_5930 [ABX38558.1]
  Daci_5874 [ABX38502.1]
  Daci_0321 [ABX32967.1]
  Daci_0561 [ABX33207.1]
  Daci_1319 [ABX33963.1]
GT2+GT4
  Daci_1318 [ABX33962.1]
GT4
  Daci_5541 [ABX38170.1]
  Daci_2061 [ABX34701.1]
  Daci_0320 [ABX32966.1]
GT9
  Daci_4392 [ABX37023.1]
GT19
  Daci_4935 [ABX37564.1]
GT20
  Daci_5870 [ABX38498.1]
GT28
  Daci_1470 [ABX34114.1]
GT30
  Daci_3963 [ABX36594.1]
GT41
  Daci_0605 [ABX33251.1]
  Daci_0616 [ABX33262.1]
  Daci_0863 [ABX33509.1]
GT51
  Daci_5582 [ABX38211.1]
  Daci_5300 [ABX37929.1]
  Daci_1481 [ABX34125.1]
  Daci_0887 [ABX33533.1]
GT83
  Daci_2190 [ABX34830.1]
GT104
  Daci_2872 [ABX35510.1]
GT119
  Daci_1469 [ABX34113.1]
  Daci_1486 [ABX34130.1]
GT121
  Daci_0319 [ABX32965.1]
CE4
  Daci_2110 [ABX34750.1]
CE11
  Daci_1476 [ABX34120.1]
CBM13
  Daci_3775 [ABX36407.1]
CBM50
  Daci_0834 [ABX33480.1]
  Daci_1297 [ABX33941.1]
  Daci_5027 [ABX37656.1]